SREBF and miR33 in cholesterol and lipid homeostasis
Mus musculus pathway, WikiPathways WP2011
This pathway was inferred from Homo sapiens pathway WP2011.gpml (WP2011_r137623) with a 94.0% conversion rate.
Classified as: transcription pathway; cholesterol metabolic pathway; homeostasis pathway

This pathway describes transcription factor-microRNA circuits governing cholesterol and lipid homeostasis. It is based on a seminar by Dr. Anders Näär.

Proteins on this pathway have targeted assays available via the CPTAC Assay Portal.

Interactions:
- Sirt1 -> Ppara
- Sirt1 -> Ppargc1a
- Sirt1 -> Nr1h3
- Sirt1 -| Srebf1
- Sirt1 -> Sirt6
- Sirt6 -| Srebf1
- (Mir33, MIR33B) -| Abca1
- (Mir33, MIR33B) -| Sirt6
- (Mir33, MIR33B) -| Prkaa1
- Mtor -> (Srebf1, Srebf2)
- (Srebf1, Srebf2) -> Hmgcr (Transcription Factor)
- (Srebf1, Srebf2) -> Hmgcs1 (Transcription Factor)
- (Srebf1, Srebf2) -> Ldlr (Transcription Factor)
- (Srebf1, Srebf2) -> Scd4
- (Srebf1, Srebf2) -> Fasn
- (Srebf1, Srebf2) <-> Med15

Genes and proteins (17): Srebf1, Ppargc1a, Fasn, Sirt6, Hmgcr, Sirt1, Mtor, Scd4, Nr1h3, Ppara, Mir33, Med15, Srebf2, Hmgcs1, Ldlr, Abca1, Prkaa1

References:
- Gerin I et al. (2010) Expression of miR-33 from an SREBP2 intron inhibits cholesterol export and fatty acid oxidation. J Biol Chem. PMID 20732877
- Yang F et al. (2006) An ARC/Mediator subunit required for SREBP control of cholesterol and lipid homeostasis. Nature. PMID 16799563
- Cunningham JT et al. (2007) mTOR controls mitochondrial oxidative function through a YY1-PGC-1alpha transcriptional complex. Nature. PMID 18046414
- Walker AK et al. (2010) Conserved role of SIRT1 orthologs in fasting-dependent inhibition of the lipid/cholesterol regulator SREBP. Genes Dev. PMID 20595232
- Rodgers JT et al. (2007) Fasting-dependent glucose and lipid metabolic response through hepatic sirtuin 1. Proc Natl Acad Sci U S A. PMID 17646659
- Gerhart-Hines Z et al. (2007) Metabolic control of muscle mitochondrial function and fatty acid oxidation through SIRT1/PGC-1alpha. EMBO J. PMID 17347648
- Kim D et al. (2007) SIRT1 deacetylase protects against neurodegeneration in models for Alzheimer's disease and amyotrophic lateral sclerosis. EMBO J. PMID 17581637
- Joseph T Rodgers et al. (2007) Receptor feasts on sugar and cholesterol Nature Medicine. PMID 17290267
- Horie T et al. (2010) MicroRNA-33 encoded by an intron of sterol regulatory element-binding protein 2 (Srebp2) regulates HDL in vivo. Proc Natl Acad Sci U S A. PMID 20855588